L-kynurenine degradation in Paraburkholderia monticola

Class: Amino-acid degradation. Proteins placed by automatic annotation (unreviewed entries).

Sub-pathway: L-alanine and anthranilate from L-kynurenine
Step 1 of 1: kynureninase (EC 3.7.1.3). Genes: kynU (CI15_03630, A0A149PZ26)
  3-hydroxy-L-kynurenine + H2O = 3-hydroxyanthranilate + L-alanine + H(+) [RHEA:25143]
  L-kynurenine + H2O = anthranilate + L-alanine + H(+) [RHEA:16813]
